Propanoate degradation in Thiosulfativibrio zosterae

Class: Organic acid metabolism. Proteins placed by automatic annotation (unreviewed entries).

Member: aconitate hydratase (EC 4.2.1.3); 2-methylisocitrate dehydratase (EC 4.2.1.99). Genes: THMIRHAT_14090 (A0A6F8PNG7)
  citrate = D-threo-isocitrate [RHEA:10336]
  (2S,3R)-3-hydroxybutane-1,2,3-tricarboxylate = 2-methyl-cis-aconitate + H2O [RHEA:17941]
